L-leucine degradation in Apiotrichum porosum

Class: Amino-acid degradation. Proteins placed by automatic annotation (unreviewed entries).

Sub-pathway: (S)-3-hydroxy-3-methylglutaryl-CoA from 3-isovaleryl-CoA
Step 2 of 3: methylcrotonoyl-CoA carboxylase (EC 6.4.1.4). Genes: EHS24_005898 (A0A427XZS6)
  3-methylbut-2-enoyl-CoA + hydrogencarbonate + ATP = 3-methyl-(2E)-glutaconyl-CoA + ADP + phosphate + H(+) [RHEA:13589]
